One subsystem of Path2Models BMID000000141967, a genome-scale metabolic model of Aedes aegypti: 1 reaction and 7 genes.
The model assigns no subsystems; reactions are grouped by the KEGG pathway of their KEGG reaction, so a group may be only a fragment of its pathway. Arrows are two-way because the pipeline did not curate directions.

1. Phosphatidylcholine 2-acylhydrolase, EC 3.1.1.4
   linoleate + 1-acylglycerophosphocholine ⇌ a 1,2-diacyl-sn-glycero-3-phosphocholine + H2O  (intracellular)
   Genes: AaeL_AAEL001523 or AaeL_AAEL001528 or AaeL_AAEL003561 or AaeL_AAEL009679 or AaeL_AAEL012835 or AaeL_AAEL013979 or AaeL_AAEL014113

Subsystem: Linoleic acid metabolism